# Lipid metabolism > lipid trafficking > fatty acid export protein (FAX)

Organism: Selaginella moellendorffii
Source: MapMan bin assignment (PLAZA 5.0)

Genes assigned to this bin (5):
- SMO285G0004
- SMO351G0348
- SMO270G0016
- SMO348G0081
- SMO356G0722

Identifier: 5.8.3
Parent bin: Lipid metabolism > lipid trafficking
